(R)-pantothenate biosynthesis in Psittacicella gerlachiana

Class: Cofactor biosynthesis. Proteins placed by automatic annotation (unreviewed entries).

Sub-pathway: (R)-pantoate from 3-methyl-2-oxobutanoate
Step 2 of 2: 2-dehydropantoate 2-reductase (EC 1.1.1.169). Genes: CKF59_05295 (A0A3A1YB69), CKF59_04460 (A0A3A1YCI2)
  (R)-pantoate + NADP(+) = 2-dehydropantoate + NADPH + H(+) [RHEA:16233]
